# alpha-Linolenic acid metabolism - Candida orthopsilosis
KEGG pathway cot00592
Organism: Candida orthopsilosis (Eukaryotes > Fungi > Ascomycetes > Pichiomycetes)
The steps and any description are KEGG's general ones. This genome's genes are matched to them by orthology.
Class: Metabolism > Lipid metabolism

Reactions
  OPC8-CoA => trans-2-Enoyl-OPC8-CoA. OPC8-CoA + FAD <=> trans-2-Enoyl-OPC8-CoA + FADH2 (R07888, EC 1.3.3.6). Catalysed by acyl-CoA oxidase: CORT_0C01430, CORT_0C01540.
  3-Oxo-OPC8-CoA => OPC6-CoA. OPC6-CoA + Acetyl-CoA <=> CoA + 3-Oxo-OPC8-CoA (R07891, EC 2.3.1.16). Catalysed by acetyl-CoA acyltransferase 1: CORT_0A00130, CORT_0A12280, CORT_0D07230.
  OPC6-CoA => trans-2-Enoyl-OPC6-CoA. OPC6-CoA + FAD <=> trans-2-Enoyl-OPC6-CoA + FADH2 (R07892, EC 1.3.3.6). Catalysed by acyl-CoA oxidase: CORT_0C01430, CORT_0C01540.
  3-Oxo-OPC6-CoA => OPC4-CoA. OPC4-CoA + Acetyl-CoA <=> CoA + 3-Oxo-OPC6-CoA (R07895, EC 2.3.1.16). Catalysed by acetyl-CoA acyltransferase 1: CORT_0A00130, CORT_0A12280, CORT_0D07230.
  OPC4-CoA => trans-2-Enoyl-OPC4-CoA. OPC4-CoA + FAD <=> trans-2-Enoyl-OPC4-CoA + FADH2 (R07896, EC 1.3.3.6). Catalysed by acyl-CoA oxidase: CORT_0C01430, CORT_0C01540.
  3-Oxo-OPC4-CoA => (+)-7-Isojasmonic acid CoA. (+)-7-Isojasmonic acid CoA + Acetyl-CoA <=> CoA + 3-Oxo-OPC4-CoA (R07899, EC 2.3.1.16). Catalysed by acetyl-CoA acyltransferase 1: CORT_0A00130, CORT_0A12280, CORT_0D07230.
  Phosphatidylcholine => (9Z,12Z,15Z)-Octadecatrienoic acid. Phosphatidylcholine + H2O <=> 1-Acyl-sn-glycero-3-phosphocholine + (9Z,12Z,15Z)-Octadecatrienoic acid (R07859, EC 3.1.1.4). Catalysed by TAG lipase / steryl ester hydrolase / phospholipase A2 / LPA acyltransferase: CORT_0D06530.
